Malonyl-CoA biosynthesis in endosymbiont of Galathealinum brachiosum

Class: Lipid metabolism. Proteins placed by automatic annotation (unreviewed entries).

Sub-pathway: malonyl-CoA from acetyl-CoA
Step 1 of 1: biotin carboxylase (EC 6.3.4.14). Genes: accC (DIZ80_16005, A0A370D9K6)
  N(6)-biotinyl-L-lysyl-[protein] + hydrogencarbonate + ATP = N(6)-carboxybiotinyl-L-lysyl-[protein] + ADP + phosphate + H(+) [RHEA:13501]
Step 1 of 1: acetyl-CoA carboxytransferase (EC 2.1.3.15). Genes: accA (DIZ80_04110, A0A370DIF0), accD (DIZ80_05110, A0A370DIU5)
  N(6)-carboxybiotinyl-L-lysyl-[protein] + acetyl-CoA = N(6)-biotinyl-L-lysyl-[protein] + malonyl-CoA [RHEA:54728]
